Phytohormone action > signalling peptides > CRP (cysteine-rich-peptide) category > EC1-peptide activity > EC1-precursor polypeptide
Lolium perenne, MapMan bin assignment (PLAZA 5.0)

Identifier: 11.10.2.5.1
Parent bin: Phytohormone action > signalling peptides > CRP (cysteine-rich-peptide) category > EC1-peptide activity

Genes assigned to this bin (2):
- V3.Lp_chr4_0G12094
- V3.Lp_chr4_0G17862
